Urea degradation in Pseudonocardia broussonetiae

Class: Nitrogen metabolism. Proteins placed by automatic annotation (unreviewed entries).

Sub-pathway: CO(2) and NH(3) from urea (urease route)
Step 1 of 1: urease (EC 3.5.1.5). Genes: ureC (HOP40_08875, A0A6M6JD72), ureB (HOP40_08870, A0A6M6JG67), ureA (HOP40_08865, A0A6M6JSY4)
  urea + 2 H2O + H(+) = hydrogencarbonate + 2 NH4(+) [RHEA:20557]
